AMP biosynthesis via salvage pathway in Actinomadura logoneensis

Class: Purine metabolism. Proteins placed by automatic annotation (unreviewed entries).

Sub-pathway: AMP from ADP
Step 1 of 1: adenylate kinase (EC 2.7.4.3). Genes: adk (DZF91_35870, A0A372JA72)
  AMP + ATP = 2 ADP [RHEA:12973]

Sub-pathway: AMP from adenine
Step 1 of 1: adenine phosphoribosyltransferase (EC 2.4.2.7). Genes: apt (DZF91_29605, A0A372JDH6)
  AMP + diphosphate = 5-phospho-alpha-D-ribose 1-diphosphate + adenine [RHEA:16609]
